Pathway: Novobiocin biosynthesis - Actinoplanes friuliensis
KEGG pathway afs00401
Organism: Actinoplanes friuliensis (Prokaryotes > Bacteria > Actinomycetota > Actinoplanes)
Genes are placed on KEGG's reference pathway by orthology. The organism may not use every step.
Class: Metabolism > Biosynthesis of other secondary metabolites

Reactions:
  L-Tyrosine <=> 3-(4-Hydroxyphenyl)pyruvate. L-Tyrosine + 2-Oxoglutarate <=> 3-(4-Hydroxyphenyl)pyruvate + L-Glutamate (R00734, EC 2.6.1.9). Catalysed by histidinol-phosphate aminotransferase: AFR_41165, AFR_07360, AFR_10110, AFR_08260.
  Prephenate => 3-(4-Hydroxyphenyl)pyruvate. Prephenate + NAD+ <=> 3-(4-Hydroxyphenyl)pyruvate + CO2 + NADH + H+ (R01728, EC 1.3.1.12). Catalysed by prephenate dehydrogenase: AFR_41915.
